# Lipid metabolism > glycerolipid biosynthesis > phosphatidylcholine > phospho-base N-methyltransferase

Organism: Carica papaya
Source: MapMan bin assignment (PLAZA 5.0)

Genes assigned to this bin (1):
- Cpa.g.sc3.400

Identifier: 5.2.5.1
Parent bin: Lipid metabolism > glycerolipid biosynthesis > phosphatidylcholine
